One subsystem of Minicystis-rosea (paromita98/RECONSTRUCTION-OF-GENOME-SCALE-METABOLIC-MODEL), a genome-scale metabolic model of Minicystis rosea: 3 reactions and 1 gene.

1. triacylglycerol acylhydrolase, EC 3.1.1.34, 3.1.1.3
   H2O + Triglyceride ⇌ H+ + Carboxylic acid + 1,2-Diacyl-sn-glycerol  (cytosol)
   Genes: NZ_CP016211_1_8947103_8947951

2. 1,2-Diacyl-sn-glycerol acylhydrolase, EC 3.1.1.34, 3.1.1.3
   H2O + 1,2-Diacyl-sn-glycerol ⇌ H+ + Glyceride + Carboxylic acid  (cytosol)
   Genes: NZ_CP016211_1_8947103_8947951

3. 1,2-Diacyl-sn-glycerol acylhydrolase, EC 3.1.1.34, 3.1.1.3
   H2O + 1,2-Diacyl-sn-glycerol ⇌ H+ + Carboxylic acid + 2-Glyceride  (cytosol)
   Genes: NZ_CP016211_1_8947103_8947951

Subsystem: triacylglycerol degradation